Organism: Zea mays Il14H
Source: MaizeGDB_E2P2_Il14H E2P2 pathway table (computationally predicted pathway/genome database)

Reactions in order:
1. UDP-α-D-galactose + myo-inositol => H+ + galactinol + UDP (EC 2.4.1.123)
   enzyme: inositol 3-alpha-galactosyltransferase, encoded by Zm00028ab015340, Zm00028ab339750, Zm00028ab339760, Zm00028ab405680
2. galactinol + sucrose => myo-inositol + raffinose (EC 2.4.1.82)
   enzyme: galactinol--sucrose galactosyltransferase, encoded by Zm00028ab006010, Zm00028ab062540, Zm00028ab080690, Zm00028ab080700, Zm00028ab125460, Zm00028ab289270, Zm00028ab310720, Zm00028ab317080, Zm00028ab404770
3. galactinol + raffinose => myo-inositol + stachyose (EC 2.4.1.67)
   no enzyme is linked to this step in the database

Genes (13): Zm00028ab015340, Zm00028ab339750, Zm00028ab339760, Zm00028ab405680, Zm00028ab006010, Zm00028ab062540, Zm00028ab080690, Zm00028ab080700, Zm00028ab125460, Zm00028ab289270, Zm00028ab310720, Zm00028ab317080, Zm00028ab404770

Pathway name: stachyose biosynthesis

Identifier: PWY-5337
Synonyms: raffinose biosynthesis
Pathway class: Oligosaccharide Biosynthesis
Evidence in the reference record: experimental
References: PMID 10334866, 11115877, 11846875, 15474032

Summary (from the reference record of this pathway):
General Information: Stachyose and raffinose are two members of the so-called 'raffinose series' of sucrosyl oligosaccharides (also known as raffinose family oligosaccharides, RFOs). Sucrosyl oligosaccharides represent a large portion of primary oligosaccharides in plants (defined as oligosaccharides synthesized by the action of a glycosyl transferase that mediates the transfer of a glycopyranosyl residue to either the glucopyranosyl or fructofuranosyl moiety of sucrose. They are differentiated from secondary oligosaccharides which are generated by the hydrolysis of higher oligosaccharides, polysaccharides or heterosides. For review, see ). Members of the raffinose series occur at least in traces in each plant family; it is one of the most widespread sucrosyl oligosaccharide series in flowering plants and might even be ubiquitous (see for review). This series comprises raffinose, stachyose, verbascose,ajugose (see also ajugose biosynthesis I (galactinol-dependent)) as well as several other compounds with a higher degree of polymerization (DP; the highest is a nonasaccharide; none of these higher-DP oligosaccharides in the series have not yet been named). The sugars of this series consist of α1,6-linked chains of D-galactose attached to the 6-glucosyl position of sucrose. They are synthesized in leaves, roots and tubers. Raffinose is usually found in all parts of the plants including seeds, unless another sucrosyl oligosaccharide series prevails. Stachyose is often the main oligosaccharide in storage organs although variations occur between species. Functionally, these soluble carbohydrates are used for carbon transport and storage by the plant, although they have also been reported as possibly acting as protective agents during maturation of drying seeds and during cold stress [PMID 12223781, 11115899]. Sugars of this series have long been considered as undesirable non-digestible factors that promote flatulence. Recently, however, it has been suggested that they might have beneficial effects on the gut microflora. Moreover, they have been suggested for non-food applications (organ preservation) [PMID 11308150]. Enzymes of the pathway: The first step of the biosynthesis starts with the formation of the unusual galactosyl donor galactinol. The enzyme allowing the formation of this compound is galactinol synthase, which catalyzes the transfer of a galactosyl residue from UDP-galactose onto myo-inositol [UDP-galactose:myo-inositol (1-α-D) galactosyltransferase]. Several enzymes with this activity have been characterized and purified. The only known function of galactinol is in the biosynthesis of RFOs; it has therefore been postulated that galactinol synthase might be the committed and regulatory step for the synthesis of these compounds. The following step consists in the transfer of galactosyl units from galactinol to sucrose to form raffinose, the first RFO of the series. The enzyme catalyzing this reaction is known as raffinose synthase (galactinol:sucrose 6-galactosyltransferase). Stachyose is formed by the additional incorporation of a galactosyl unit to raffinose by a stachyose synthase (galactinol:raffinose 6-galactosyltransferase).
